Entner-Doudoroff pathway in Pseudomonas viridiflava ICMP 13104

Class: Carbohydrate metabolism. Proteins placed by automatic annotation (unreviewed entries).

Member: phosphogluconate dehydratase (EC 4.2.1.12). Genes: edd (AO067_22610, A0A0W0I9K0)
  6-phospho-D-gluconate = 2-dehydro-3-deoxy-6-phospho-D-gluconate + H2O [RHEA:17277]
